Pathway: Dioxin degradation - Sphingomonas panacis
KEGG pathway span00621
Organism: Sphingomonas panacis (Prokaryotes > Bacteria > Alphaproteobacteria > Sphingomonas)
The steps and any description are KEGG's general ones. This genome's genes are matched to them by orthology.
Class: Metabolism > Xenobiotics biodegradation and metabolism

Reactions
  2-Hydroxy-2,4-pentadienoate => 4-Hydroxy-2-oxopentanoate. 2-Hydroxy-2,4-pentadienoate + H2O <=> 4-Hydroxy-2-oxopentanoate (R02601, EC 4.2.1.80). Catalysed by 2-keto-4-pentenoate hydratase: AWL63_09810, AWL63_19825, AWL63_23950.
  4-Hydroxy-2-oxopentanoate => Pyruvate + Acetaldehyde. Acetaldehyde + Pyruvate <=> 4-Hydroxy-2-oxopentanoate (R00750, EC 4.1.3.39). Catalysed by 4-hydroxy 2-oxovalerate aldolase: AWL63_19815.
  Acetaldehyde => Acetyl-CoA. Acetaldehyde + CoA + NAD+ <=> Acetyl-CoA + NADH + H+ (R00228, EC 1.2.1.10). Catalysed by acetaldehyde dehydrogenase: AWL63_19820.
  2-Hydroxymuconate <=> gamma-Oxalocrotonate (R03966, EC 5.3.2.6). Catalysed by 4-oxalocrotonate tautomerase: AWL63_02455, AWL63_23935.
